# Phenylalanine metabolism - Anoxybacillus sp. PDR2
KEGG pathway and00360
Organism: Anoxybacillus sp. PDR2 (Prokaryotes > Bacteria > Bacilli > Anoxybacillus)
Projected from a reference pathway through KEGG orthologs, so not all of it need apply to this organism.
Class: Metabolism > Amino acid metabolism

## Phenylacetate degradation, phenylaxetate => acetyl-CoA/succinyl-CoA (module M00878, partly present)
(1) Phenylacetic acid => Phenylacetyl-CoA. ATP + Phenylacetic acid + CoA <=> AMP + Diphosphate + Phenylacetyl-CoA (R02539, EC 6.2.1.30). Catalysed by phenylacetate-CoA ligase: paaF (GRQ40_10675).
(2) Phenylacetyl-CoA => 2-(1,2-Epoxy-1,2-dihydrophenyl)acetyl-CoA. Phenylacetyl-CoA + Oxygen + NADPH + H+ <=> 2-(1,2-Epoxy-1,2-dihydrophenyl)acetyl-CoA + H2O + NADP+ (R09838, EC 1.14.13.149). Catalysed by ring-1,2-phenylacetyl-CoA epoxidase subunit PaaA: paaG (GRQ40_10670), GRQ40_10945; ring-1,2-phenylacetyl-CoA epoxidase subunit PaaB: paaH (GRQ40_10665); ring-1,2-phenylacetyl-CoA epoxidase subunit PaaC: paaC (GRQ40_10660); ring-1,2-phenylacetyl-CoA epoxidase subunit PaaD: paaJ (GRQ40_10655).
(3) 2-(1,2-Epoxy-1,2-dihydrophenyl)acetyl-CoA <=> 2-Oxepin-2(3H)-ylideneacetyl-CoA (R09837, EC 5.3.3.18). Catalysed by 2-(1,2-epoxy-1,2-dihydrophenyl)acetyl-CoA isomerase: GRQ40_10640.
(4) 2-Oxepin-2(3H)-ylideneacetyl-CoA => 3-Oxo-5,6-dehydrosuberyl-CoA semialdehyde. Reaction R09836. No gene is listed for this step.
(5) 3-Oxo-5,6-dehydrosuberyl-CoA semialdehyde => 3-Oxo-5,6-dehydrosuberyl-CoA. Reaction R09820. No gene is listed for this step.
(6) 3-Oxo-5,6-dehydrosuberyl-CoA => 5-Carboxy-2-pentenoyl-CoA. 3-Oxo-5,6-dehydrosuberyl-CoA + CoA <=> 5-Carboxy-2-pentenoyl-CoA + Acetyl-CoA (R09839, EC 2.3.1.223). Catalysed by 2-(1,2-epoxy-1,2-dihydrophenyl)acetyl-CoA isomerase: GRQ40_10640.
(7) 5-Carboxy-2-pentenoyl-CoA => (3S)-3-Hydroxyadipyl-CoA. 5-Carboxy-2-pentenoyl-CoA + H2O <=> (3S)-3-Hydroxyadipyl-CoA (R06942, EC 4.2.1.17). Catalysed by enoyl-CoA hydratase: GRQ40_10645.
(8) (3S)-3-Hydroxyadipyl-CoA => 3-Oxoadipyl-CoA. (3S)-3-Hydroxyadipyl-CoA + NAD+ <=> 3-Oxoadipyl-CoA + NADH + H+ (R06941, EC 1.1.1.157). Catalysed by 3-hydroxybutyryl-CoA dehydrogenase: GRQ40_07280, GRQ40_10630, GRQ40_17780.
(9) 3-Oxoadipyl-CoA => Succinyl-CoA. Reaction R00829. No gene is listed for this step.

## Further reactions
  Phenylpyruvate <=> L-Phenylalanine. L-Phenylalanine + 2-Oxoglutarate <=> Phenylpyruvate + L-Glutamate (R00694, EC 2.6.1.1, 2.6.1.9). Catalysed by aspartate aminotransferase: GRQ40_11630; histidinol-phosphate aminotransferase: GRQ40_11760.
  L-Phenylalanine <=> Phenylpyruvate. L-Phenylalanine + H2O + NAD+ <=> Phenylpyruvate + Ammonia + NADH + H+ (R00688, EC 1.4.1.20). Catalysed by phenylalanine dehydrogenase: GRQ40_10590.
  L-Phenylalanine => Phenylpyruvate. L-Phenylalanine + H2O + Oxygen <=> Phenylpyruvate + Ammonia + Hydrogen peroxide (R00689, EC 1.4.3.2). Catalysed by L-amino-acid oxidase: GRQ40_11440.
  L-Phenylalanine => 2-Phenylacetamide. L-Phenylalanine + Oxygen <=> 2-Phenylacetamide + CO2 (R00698, EC 1.11.1.21). Catalysed by catalase-peroxidase: katG (GRQ40_09070).
  Phenethylamine <=> Phenylacetaldehyde. Phenethylamine + Oxygen + H2O <=> Phenylacetaldehyde + Ammonia + Hydrogen peroxide (R02613, EC 1.4.3.4). Catalysed by monoamine oxidase: GRQ40_10055, GRQ40_11440.
